One subsystem of KBase model GCF_000013865.1, a genome-scale metabolic model of Polaromonas sp. JS666: 11 reactions and 14 genes.
The model file names no subsystems; reactions are grouped by the subsystem or pathway that their identifiers have in BiGG, VMH, KEGG or MetaCyc, so a group may be only a fragment of its pathway.

1. (S)-malate:NAD+ oxidoreductase, EC 1.1.1.299, 1.1.1.37
   NAD + L-Malate <=> NADH + Oxaloacetate + H+  (cytosol)
   Genes: BPRO_RS17960 and BPRO_RS19840 and BPRO_RS19820

2. acetyl-CoA:oxaloacetate C-acetyltransferase (thioester-hydrolysing), EC 2.3.3.1, 2.3.3.16, 2.3.3.3
   H2O + Acetyl-CoA + Oxaloacetate => CoA + H+ + Citrate  (cytosol)
   Genes: BPRO_RS17995

3. citrate hydro-lyase (cis-aconitate-forming), EC 4.2.1.3, 4.2.1.4
   Citrate <=> H2O + cis-Aconitate  (cytosol)
   Genes: BPRO_RS17945 or (BPRO_RS17930 and BPRO_RS19335)

4. isocitrate hydro-lyase (cis-aconitate-forming), EC 4.2.1.3
   Isocitrate <=> H2O + cis-Aconitate  (cytosol)
   Genes: BPRO_RS17945 or (BPRO_RS19335 and BPRO_RS17930)

5. Succinate:CoA ligase (ADP-forming), EC 6.2.1.5
   ATP + CoA + Succinate <=> ADP + Phosphate + Succinyl-CoA  (cytosol)
   Genes: BPRO_RS23405 and BPRO_RS23410

6. succinyl-CoA:enzyme N6-(dihydrolipoyl)lysine S-succinyltransferase, EC 2.3.1.61
   Succinyl-CoA + Dihydrolipoamide <=> CoA + S-Succinyldihydrolipoamide  (cytosol)
   Genes: BPRO_RS13025

7. 3-Carboxy-1-hydroxypropyl-ThPP:lipoamde, EC 1.2.4.2
   Lipoamide + 3-Carboxy-1-hydroxypropyl-ThPP <=> TPP + S-Succinyldihydrolipoamide  (cytosol)
   Genes: BPRO_RS13030

8. 2-Oxoglutarate:Thiamin diphosphate 2-oxidoreductase(decarboxylating, EC 1.2.4.2
   2-Oxoglutarate + TPP + H+ => CO2 + 3-Carboxy-1-hydroxypropyl-ThPP  (cytosol)
   Genes: BPRO_RS13030

9. (S)-malate hydro-lyase (fumarate-forming), EC 4.2.1.2
   L-Malate <=> H2O + Fumarate  (cytosol)
   Genes: BPRO_RS10185 or BPRO_RS10190

10. Isocitrate:NADP+ oxidoreductase (decarboxylating), EC 1.1.1.42
   NADP + Isocitrate <=> NADPH + H+ + Oxalosuccinate  (cytosol)
   Genes: BPRO_RS14655

11. oxalosuccinate carboxy-lyase (2-oxoglutarate-forming), EC 1.1.1.42, 4.1.1.-
   H+ + Oxalosuccinate => CO2 + 2-Oxoglutarate  (cytosol)
   Genes: BPRO_RS14655

Genes: BPRO_RS14655, BPRO_RS13030, BPRO_RS13025, BPRO_RS17960, BPRO_RS19840, BPRO_RS19820, BPRO_RS23405, BPRO_RS23410, BPRO_RS10185, BPRO_RS10190, BPRO_RS17945, BPRO_RS19335, BPRO_RS17930, BPRO_RS17995

Subsystem: Citrate cycle (TCA cycle)